Tetrahydrofolate interconversion in Blautia obeum

Class: One-carbon metabolism. Proteins placed by automatic annotation (unreviewed entries).

Member: methylenetetrahydrofolate reductase (NADH) (EC 1.5.1.54); methylenetetrahydrofolate reductase [NAD(P)H] (EC 1.5.1.20). Genes: yitJ_1 (ROSSTS7063_00173, A0A564S7J9)
  (6S)-5-methyl-5,6,7,8-tetrahydrofolate + NAD(+) = (6R)-5,10-methylene-5,6,7,8-tetrahydrofolate + NADH + H(+) [RHEA:19821]
Member: formate--tetrahydrofolate ligase (EC 6.3.4.3). Genes: fhs_2 (ROSSTS7063_03042, A0A415HNB8), fhs_1 (ROSSTS7063_02048, A0A564TVK6)
  (6S)-5,6,7,8-tetrahydrofolate + formate + ATP = (6R)-10-formyltetrahydrofolate + ADP + phosphate [RHEA:20221]
Member: methylenetetrahydrofolate dehydrogenase (NADP(+)) (EC 1.5.1.5); methenyltetrahydrofolate cyclohydrolase (EC 3.5.4.9). Genes: folD (ROSSTS7063_03044, A0A173YLV9)
  (6R)-5,10-methylene-5,6,7,8-tetrahydrofolate + NADP(+) = (6R)-5,10-methenyltetrahydrofolate + NADPH [RHEA:22812]
  (6R)-5,10-methenyltetrahydrofolate + H2O = (6R)-10-formyltetrahydrofolate + H(+) [RHEA:23700]
